One subsystem of ecModel_batch_improved (Yeast-Species-GEMs, ec_Lachancea_fermentati_GEM), a genome-scale metabolic model of Lachancea fermentati: 47 reactions and 20 genes.

1. gamma-glutamylcysteine synthetase, EC 6.3.2.2
   ATP + L-cysteine + L-glutamate -> ADP + H+ + L-gamma-glutamyl-L-cysteine + phosphate  (cytoplasm)
   Genes: A0A1G4MAI0_LACFM

2. glutathione synthetase (No1)
   ATP + L-gamma-glutamyl-L-cysteine + L-glycine + 2.1368e-05 prot_A0A1G4MC27 -> ADP + glutathione + H+ + phosphate  (cytoplasm)
   Genes: A0A1G4MC27_LACFM

3. glutathione peridoxase, EC 1.11.1.15, 1.11.1.9
   2 glutathione + hydrogen peroxide -> glutathione disulfide + 2 H2O  (cytoplasm)
   Genes: A0A1G4MJK9_LACFM or A0A1G4M9M0_LACFM or A0A1G4MGI5_LACFM

4. glutathione oxidoreductase, EC 1.8.1.7
   glutathione disulfide + H+ + NADPH -> 2 glutathione + NADP(+)  (cytoplasm)
   Genes: (A0A1G4MGI5_LACFM and A0A1G4MIC8_LACFM) or (A0A1G4MK73_LACFM and A0A1G4MIC8_LACFM)

5. glucose 6-phosphate dehydrogenase, EC 1.1.1.49
   D-glucose 6-phosphate + NADP(+) -> 6-O-phosphono-D-glucono-1,5-lactone + H+ + NADPH  (cytoplasm)
   Genes: A0A1G4MJ94_LACFM

6. isocitrate dehydrogenase (NADP) (arm)
   isocitrate + NADP(+) -> pmet_r_0659  (cytoplasm)
   Genes: A0A1G4MFD3_LACFM or A0A1G4MDN4_LACFM

7. isocitrate dehydrogenase (NADP) (No1)
   pmet_r_0659 + 4.7646e-06 prot_A0A1G4MFD3 -> 2-oxoglutarate + CO2 + NADPH  (cytoplasm)
   Genes: A0A1G4MFD3_LACFM

8. isocitrate dehydrogenase (NADP) (No2)
   pmet_r_0659 + 4.7646e-06 prot_A0A1G4MDN4 -> 2-oxoglutarate + CO2 + NADPH  (cytoplasm)
   Genes: A0A1G4MDN4_LACFM

9. phosphogluconate dehydrogenase (No1)
   6-phospho-D-gluconate + NADP(+) + 3.8052e-06 prot_A0A1G4MJF1 -> CO2 + D-ribulose 5-phosphate + NADPH  (cytoplasm)
   Genes: A0A1G4MJF1_LACFM

10. glutathione peridoxase (reversible), EC 1.11.1.15, 1.11.1.9
   glutathione disulfide + 2 H2O -> 2 glutathione + hydrogen peroxide  (cytoplasm)
   Genes: A0A1G4MJK9_LACFM or A0A1G4M9M0_LACFM or A0A1G4MGI5_LACFM

11. glutathione oxidoreductase, EC 1.8.1.7
   glutathione disulfide + H+ + NADPH -> 2 glutathione + NADP(+)  (mitochondrion)
   Genes: A0A1G4MIL1_LACFM and A0A1G4MIC8_LACFM

12. isocitrate dehydrogenase (arm)
   isocitrate + NADP(+) -> pmet_r_2131  (mitochondrion)
   Genes: A0A1G4MFD3_LACFM or A0A1G4MDN4_LACFM

13. isocitrate dehydrogenase (No1)
   4.7646e-06 prot_A0A1G4MFD3 [cytoplasm] + pmet_r_2131 [mitochondrion] -> 2-oxoglutarate [mitochondrion] + CO2 [mitochondrion] + NADPH [mitochondrion]
   Genes: A0A1G4MFD3_LACFM

14. isocitrate dehydrogenase (No2)
   4.7646e-06 prot_A0A1G4MDN4 [cytoplasm] + pmet_r_2131 [mitochondrion] -> 2-oxoglutarate [mitochondrion] + CO2 [mitochondrion] + NADPH [mitochondrion]
   Genes: A0A1G4MDN4_LACFM

15. ornithine decarboxylase, EC 4.1.1.17
   H+ + ornithine -> CO2 + putrescine  (cytoplasm)
   Genes: A0A1G4MDF2_LACFM

16. spermidine synthase, EC 2.5.1.16
   putrescine + S-adenosylmethioninamine -> 5'-S-methyl-5'-thioadenosine + H+ + spermidine  (cytoplasm)
   Genes: A0A1G4MBY0_LACFM

17. spermine synthase, EC 2.5.1.22
   S-adenosylmethioninamine + spermidine -> 5'-S-methyl-5'-thioadenosine + H+ + spermine  (cytoplasm)
   Genes: A0A1G4MJV3_LACFM

18. isocitrate dehydrogenase (NADP+), peroxisomal (arm)
   isocitrate + NADP(+) -> pmet_r_0661  (peroxisome)
   Genes: A0A1G4MFD3_LACFM or A0A1G4MDN4_LACFM

19. isocitrate dehydrogenase (NADP+), peroxisomal (No1)
   4.7646e-06 prot_A0A1G4MFD3 [cytoplasm] + pmet_r_0661 [peroxisome] -> 2-oxoglutarate [peroxisome] + CO2 [peroxisome] + NADPH [peroxisome]
   Genes: A0A1G4MFD3_LACFM

20. isocitrate dehydrogenase (NADP+), peroxisomal (No2)
   4.7646e-06 prot_A0A1G4MDN4 [cytoplasm] + pmet_r_0661 [peroxisome] -> 2-oxoglutarate [peroxisome] + CO2 [peroxisome] + NADPH [peroxisome]
   Genes: A0A1G4MDN4_LACFM

21. ribonucleotide reductase (arm)
   ADP + TRX1 -> pmet_r_0974  (cytoplasm)
   Genes: A0A1G4MHP5_LACFM or A0A1G4M737_LACFM or A0A1G4M7R5_LACFM

22. ribonucleotide reductase (No1)
   pmet_r_0974 + 0.00095785 prot_A0A1G4MHP5 -> dADP + H2O + TRX1 disulphide  (cytoplasm)
   Genes: A0A1G4MHP5_LACFM

23. ribonucleotide reductase (No2)
   pmet_r_0974 + 0.00095785 prot_A0A1G4M737 -> dADP + H2O + TRX1 disulphide  (cytoplasm)
   Genes: A0A1G4M737_LACFM

24. ribonucleotide reductase (No3)
   pmet_r_0974 + 0.00095785 prot_A0A1G4M7R5 -> dADP + H2O + TRX1 disulphide  (cytoplasm)
   Genes: A0A1G4M7R5_LACFM

25. ribonucleotide reductase (arm)
   ADP + TRX1 -> pmet_r_0975  (nucleus)
   Genes: A0A1G4MHP5_LACFM or A0A1G4M737_LACFM or A0A1G4M7R5_LACFM

26. ribonucleotide reductase (No1)
   0.00095785 prot_A0A1G4MHP5 [cytoplasm] + pmet_r_0975 [nucleus] -> dADP [nucleus] + H2O [nucleus] + TRX1 disulphide [nucleus]
   Genes: A0A1G4MHP5_LACFM

27. ribonucleotide reductase (No2)
   0.00095785 prot_A0A1G4M737 [cytoplasm] + pmet_r_0975 [nucleus] -> dADP [nucleus] + H2O [nucleus] + TRX1 disulphide [nucleus]
   Genes: A0A1G4M737_LACFM

28. ribonucleotide reductase (No3)
   0.00095785 prot_A0A1G4M7R5 [cytoplasm] + pmet_r_0975 [nucleus] -> dADP [nucleus] + H2O [nucleus] + TRX1 disulphide [nucleus]
   Genes: A0A1G4M7R5_LACFM

29. ribonucleotide reductase (arm)
   CDP + TRX1 -> pmet_r_0976  (cytoplasm)
   Genes: A0A1G4MHP5_LACFM or A0A1G4M737_LACFM or A0A1G4M7R5_LACFM

30. ribonucleotide reductase (No1)
   0.00095785 prot_A0A1G4MHP5 + pmet_r_0976 -> dCDP + H2O + TRX1 disulphide  (cytoplasm)
   Genes: A0A1G4MHP5_LACFM

31. ribonucleotide reductase (No2)
   0.00095785 prot_A0A1G4M737 + pmet_r_0976 -> dCDP + H2O + TRX1 disulphide  (cytoplasm)
   Genes: A0A1G4M737_LACFM

32. ribonucleotide reductase (No3)
   0.00095785 prot_A0A1G4M7R5 + pmet_r_0976 -> dCDP + H2O + TRX1 disulphide  (cytoplasm)
   Genes: A0A1G4M7R5_LACFM

33. ribonucleotide reductase (arm)
   CDP + TRX1 -> pmet_r_0977  (nucleus)
   Genes: A0A1G4MHP5_LACFM or A0A1G4M737_LACFM or A0A1G4M7R5_LACFM

34. ribonucleotide reductase (No1)
   0.00095785 prot_A0A1G4MHP5 [cytoplasm] + pmet_r_0977 [nucleus] -> dCDP [nucleus] + H2O [nucleus] + TRX1 disulphide [nucleus]
   Genes: A0A1G4MHP5_LACFM

35. ribonucleotide reductase (No2)
   0.00095785 prot_A0A1G4M737 [cytoplasm] + pmet_r_0977 [nucleus] -> dCDP [nucleus] + H2O [nucleus] + TRX1 disulphide [nucleus]
   Genes: A0A1G4M737_LACFM

36. ribonucleotide reductase (No3)
   0.00095785 prot_A0A1G4M7R5 [cytoplasm] + pmet_r_0977 [nucleus] -> dCDP [nucleus] + H2O [nucleus] + TRX1 disulphide [nucleus]
   Genes: A0A1G4M7R5_LACFM

37. ribonucleotide reductase (arm)
   GDP + TRX1 -> pmet_r_0978  (cytoplasm)
   Genes: A0A1G4MHP5_LACFM or A0A1G4M737_LACFM or A0A1G4M7R5_LACFM

38. ribonucleotide reductase (No1)
   0.00095785 prot_A0A1G4MHP5 + pmet_r_0978 -> dGDP + H2O + TRX1 disulphide  (cytoplasm)
   Genes: A0A1G4MHP5_LACFM

39. ribonucleotide reductase (No2)
   0.00095785 prot_A0A1G4M737 + pmet_r_0978 -> dGDP + H2O + TRX1 disulphide  (cytoplasm)
   Genes: A0A1G4M737_LACFM

40. ribonucleotide reductase (No3)
   0.00095785 prot_A0A1G4M7R5 + pmet_r_0978 -> dGDP + H2O + TRX1 disulphide  (cytoplasm)
   Genes: A0A1G4M7R5_LACFM

41. ribonucleotide reductase (arm)
   GDP + TRX1 -> pmet_r_0979  (nucleus)
   Genes: A0A1G4MHP5_LACFM or A0A1G4M737_LACFM or A0A1G4M7R5_LACFM

42. ribonucleotide reductase (No1)
   0.00095785 prot_A0A1G4MHP5 [cytoplasm] + pmet_r_0979 [nucleus] -> dGDP [nucleus] + H2O [nucleus] + TRX1 disulphide [nucleus]
   Genes: A0A1G4MHP5_LACFM

43. ribonucleotide reductase (No2)
   0.00095785 prot_A0A1G4M737 [cytoplasm] + pmet_r_0979 [nucleus] -> dGDP [nucleus] + H2O [nucleus] + TRX1 disulphide [nucleus]
   Genes: A0A1G4M737_LACFM

44. ribonucleotide reductase (No3)
   0.00095785 prot_A0A1G4M7R5 [cytoplasm] + pmet_r_0979 [nucleus] -> dGDP [nucleus] + H2O [nucleus] + TRX1 disulphide [nucleus]
   Genes: A0A1G4M7R5_LACFM

45. thioredoxin reductase (NADPH) (arm)
   H+ + NADPH + TRX1 disulphide -> pmet_r_1039  (mitochondrion)
   Genes: (A0A1G4M8Y5_LACFM and A0A1G4MEJ2_LACFM) or (A0A1G4M8Y5_LACFM and A0A1G4MIC8_LACFM)

46. thioredoxin reductase (NADPH) (No1)
   8.3417e-06 prot_A0A1G4MEJ2 [cytoplasm] + pmet_r_1039 [mitochondrion] + 8.3417e-06 prot_A0A1G4M8Y5 [cytoplasm] -> NADP(+) [mitochondrion] + TRX1 [mitochondrion]
   Genes: A0A1G4M8Y5_LACFM and A0A1G4MEJ2_LACFM

47. thioredoxin reductase (NADPH) (No2)
   pmet_r_1039 [mitochondrion] + 8.3417e-06 prot_A0A1G4M8Y5 [cytoplasm] + 8.3417e-06 prot_A0A1G4MIC8 [cytoplasm] -> NADP(+) [mitochondrion] + TRX1 [mitochondrion]
   Genes: A0A1G4M8Y5_LACFM and A0A1G4MIC8_LACFM

Genes: A0A1G4MAI0_LACFM, A0A1G4MJ94_LACFM, A0A1G4MGI5_LACFM, A0A1G4MIC8_LACFM, A0A1G4MK73_LACFM, A0A1G4MIL1_LACFM, A0A1G4MJK9_LACFM, A0A1G4M9M0_LACFM, A0A1G4MDF2_LACFM, A0A1G4MBY0_LACFM, A0A1G4MJV3_LACFM, A0A1G4MC27_LACFM, A0A1G4MFD3_LACFM, A0A1G4MDN4_LACFM, A0A1G4MJF1_LACFM, A0A1G4MHP5_LACFM, A0A1G4M737_LACFM, A0A1G4M7R5_LACFM, A0A1G4M8Y5_LACFM, A0A1G4MEJ2_LACFM

Subsystem: Glutathione metabolism